Organism: Tersicoccus phoenicis. Proteins placed by automatic annotation (unreviewed entries).

Member. Genes: BKD30_07615 (A0A1R1LB70)
  1,2-di-(9Z-octadecenoyl)-sn-glycero-3-cytidine-5'-diphosphate + 1D-myo-inositol 3-phosphate = 1,2-di-(9Z-octadecenoyl)-sn-glycero-3-phospho-(1D-myo-inositol-3-phosphate) + CMP + H(+) [RHEA:61216]
  a CDP-1,2-diacyl-sn-glycerol + 1D-myo-inositol 3-phosphate = a 1,2-diacyl-sn-glycero-3-phospho-(1D-myo-inositol-3-phosphate) + CMP + H(+) [RHEA:60504]

Pathway: phosphatidylinositol phosphate biosynthesis (phospholipid metabolism) in Tersicoccus phoenicis.
